Oxidative Phosphorylation in Leifsonia rubra CMS 76R
Subsystem of EMBL GEMs Leifsonia rubra CMS 76R, a genome-scale metabolic model of Leifsonia rubra CMS 76R. It holds 14 reactions and 15 genes.
The model file names no subsystems; reactions are grouped by the subsystem or pathway that their identifiers have in BiGG, VMH, KEGG or MetaCyc, so a group may be only a fragment of its pathway.

1. Calcium transport via ABC system (CA2abc), EC 3.6.3.8
   ATP [cytosol] + H2O [cytosol] + Calcium [extracellular space] => ADP [cytosol] + Calcium [cytosol] + H+ [cytosol] + Phosphate [cytosol]

2. Formate dehydrogenase (quinone-8: 2 protons) (FDH2), EC 1.2.2.1
   Formate [cytosol] + 3 H+ [cytosol] + Ubiquinone-8 [cytosol] => CO2 [cytosol] + Ubiquinol-8 [cytosol] + 2 H+ [extracellular space]

3. Glucose dehydrogenase (ubiquinone-8 as acceptor) (periplasm) (GLCDpp)
   Ubiquinone-8 [cytosol] + D-Glucose [periplasm] + H2O [periplasm] => Ubiquinol-8 [cytosol] + D-Gluconate [periplasm] + H+ [periplasm]
   Genes: WP_021809141.1

4. NADH dehydrogenase (ubiquinone-8 ) (NADH5)
   H+ + NADH + Ubiquinone-8 => NAD+ + Ubiquinol-8  (cytosol)
   Genes: WP_021810470.1

5. NADH dehydrogenase (demethylmenaquinone-8 & 0 protons) (NADH9)
   2-Demethylmenaquinone 8 + H+ + NADH => 2-Demethylmenaquinol 8 + NAD+  (cytosol)
   Genes: WP_021810470.1

6. NADPH Quinone Reductase (Ubiquinone-8) (NADPHQR2)
   H+ + NADPH + Ubiquinone-8 => NADP+ + Ubiquinol-8  (cytosol)
   Genes: WP_035898438.1

7. Nitrate reductase (Ubiquinol-8) (NO3R1)
   2 H+ [cytosol] + Nitrate [cytosol] + Ubiquinol-8 [cytosol] => H2O [cytosol] + Nitrite [cytosol] + Ubiquinone-8 [cytosol] + 2 H+ [extracellular space]
   Genes: WP_021809125.1 and WP_035897326.1 and WP_084528157.1 and WP_084528161.1

8. Pyruvate oxidase (POX)
   H2O + Pyruvate + Ubiquinone-8 => Acetate + CO2 + Ubiquinol-8  (cytosol)
   Genes: WP_021809271.1

9. QRr
   H+ + NADPH + Ubiquinone => NADP+ + Ubiquinol  (cytosol)
   Genes: WP_035898438.1

10. Thioredoxin reductase (NADPH) (TRDR), EC 1.8.1.9
   H+ + NADPH + Oxidized thioredoxin => NADP+ + Reduced thioredoxin  (cytosol)
   Genes: WP_021808216.1 or WP_021808220.1 or WP_021810716.1 or (WP_021808216.1 and WP_021808220.1) or (WP_021808216.1 and WP_021810715.1)

11. CYO1a
   2 H+ [cytosol] + 2 Ferricytochrome c [cytosol] + Ubiquinol [cytosol] => 2 H+ [extracellular space] + 2 Ferrocytochrome c C42H53FeN8O6S2 [cytosol] + Ubiquinone [cytosol]
   Genes: WP_021810212.1 and WP_021810213.1 and WP_021810214.1

12. CYO1b
   0.5 O2 + 2 Ferrocytochrome c C42H53FeN8O6S2 => H2O + 2 Ferricytochrome c  (cytosol)

13. NADH dehydrogenase (menaquinone-8 & 0 protons) (NADH10)
   H+ + Menaquinone 8 + NADH => Menaquinol 8 + NAD+  (cytosol)
   Genes: WP_021810470.1

14. Nitrate reductase (Menaquinol-8) (NO3R2)
   2 H+ [cytosol] + Menaquinol 8 [cytosol] + Nitrate [cytosol] => H2O [cytosol] + Menaquinone 8 [cytosol] + Nitrite [cytosol] + 2 H+ [extracellular space]
   Genes: WP_021809125.1 and WP_035897326.1 and WP_084528157.1 and WP_084528161.1

Genes: WP_021810212.1, WP_021810213.1, WP_021810214.1, WP_021809141.1, WP_021810470.1, WP_035898438.1, WP_021809125.1, WP_035897326.1, WP_084528157.1, WP_084528161.1, WP_021809271.1, WP_021808216.1, WP_021808220.1, WP_021810716.1, WP_021810715.1